# beta-Alanine metabolism - Kosakonia sacchari
KEGG pathway ksa00410
Organism: Kosakonia sacchari (Prokaryotes > Bacteria > Enterobacteria > Kosakonia)
The steps and any description are KEGG's general ones. This genome's genes are matched to them by orthology.
Class: Metabolism > Metabolism of other amino acids

[Reactions]
* Propenoyl-CoA <=> 3-Hydroxypropionyl-CoA. 3-Hydroxypropionyl-CoA <=> Propenoyl-CoA + H2O (R03045, EC 4.2.1.17). Catalysed by 3-hydroxyacyl-CoA dehydrogenase / enoyl-CoA hydratase / 3-hydroxybutyryl-CoA epimerase: C813_26280; 3-hydroxyacyl-CoA dehydrogenase / enoyl-CoA hydratase / 3-hydroxybutyryl-CoA epimerase / enoyl-CoA isomerase: C813_14315.
* beta-Alanine <=> 3-Oxopropanoate. beta-Alanine + 2-Oxoglutarate <=> 3-Oxopropanoate + L-Glutamate (R00908, EC 2.6.1.19, 2.6.1.55). Catalysed by 4-aminobutyrate aminotransferase: C813_25825; taurine---2-oxoglutarate transaminase: C813_08930.
* beta-Alanine => Pantothenate. ATP + (R)-Pantoate + beta-Alanine <=> AMP + Diphosphate + Pantothenate (R02473, EC 6.3.2.1). Catalysed by pantoate--beta-alanine ligase: C813_11090.
* L-Aspartate => beta-Alanine. L-Aspartate <=> beta-Alanine + CO2 (R00489, EC 4.1.1.11, 4.1.1.15). Catalysed by aspartate 1-decarboxylase: C813_11095; glutamate decarboxylase: C813_21135.
* 3-Aminopropanal => beta-Alanine. 3-Aminopropanal + NAD+ + H2O <=> beta-Alanine + NADH + H+ (R00904, EC 1.2.1.3). Catalysed by aldehyde dehydrogenase (NAD+): C813_03930.
* 4-Aminobutyraldehyde => 4-Aminobutanoate. 4-Aminobutyraldehyde + NAD+ + H2O <=> 4-Aminobutanoate + NADH + H+ (R02549, EC 1.2.1.19, 1.2.1.3). Catalysed by aldehyde dehydrogenase (NAD+): C813_03930; aminobutyraldehyde dehydrogenase: C813_03135.
